Protein homeostasis > autophagy > phagophore expansion > ATG8/12-activating E1 protein (ATG7)
Arabidopsis thaliana, MapMan bin assignment (PLAZA 5.0)

Identifier: 19.3.3.2
Parent bin: Protein homeostasis > autophagy > phagophore expansion

Genes assigned to this bin (1):
- APG7 (ThiF family protein)
